Tetrahydrofolate interconversion in Halorubrum persicum

Class: One-carbon metabolism. Proteins placed by automatic annotation (unreviewed entries).

Member: glycine hydroxymethyltransferase (EC 2.1.2.1). Genes: glyA (DJ69_14330, A0A2G1WG59)
  (6R)-5,10-methylene-5,6,7,8-tetrahydrofolate + glycine + H2O = (6S)-5,6,7,8-tetrahydrofolate + L-serine [RHEA:15481]
Member: methylenetetrahydrofolate dehydrogenase (NADP(+)) (EC 1.5.1.5); methenyltetrahydrofolate cyclohydrolase (EC 3.5.4.9). Genes: folD (DJ69_09585, A0A2G1WII9)
  (6R)-5,10-methylene-5,6,7,8-tetrahydrofolate + NADP(+) = (6R)-5,10-methenyltetrahydrofolate + NADPH [RHEA:22812]
  (6R)-5,10-methenyltetrahydrofolate + H2O = (6R)-10-formyltetrahydrofolate + H(+) [RHEA:23700]
